# Biotin metabolism - Mycolicibacterium duvalii
KEGG pathway mdu00780
Organism: Mycolicibacterium duvalii (Prokaryotes > Bacteria > Actinomycetota > Mycolicibacterium)
Genes are placed on KEGG's reference pathway by orthology. The organism may not use every step.
Only part of this genome's gene assignments is listed here.
Class: Metabolism > Metabolism of cofactors and vitamins

[Biotin biosynthesis, pimeloyl-ACP/CoA => biotin (module M00123, complete in this genome)]
1. Pimeloyl-[acyl-carrier protein] => 8-Amino-7-oxononanoate. Pimeloyl-[acyl-carrier protein] + L-Alanine <=> 8-Amino-7-oxononanoate + Acyl-carrier protein + CO2 (R10124, EC 2.3.1.47). Catalysed by 8-amino-7-oxononanoate synthase: bioF (MDUV_15590).
2. New starting compound: Pimeloyl-CoA => 8-Amino-7-oxononanoate. Pimeloyl-CoA + L-Alanine <=> 8-Amino-7-oxononanoate + CoA + CO2 (R03210, EC 2.3.1.47). Catalysed by 8-amino-7-oxononanoate synthase: bioF.
3. 8-Amino-7-oxononanoate => 7,8-Diaminononanoate. S-Adenosyl-L-methionine + 8-Amino-7-oxononanoate <=> S-Adenosyl-4-methylthio-2-oxobutanoate + 7,8-Diaminononanoate (R03231, EC 2.6.1.62). Catalysed by adenosylmethionine---8-amino-7-oxononanoate aminotransferase: bioA (MDUV_15600).
4. 7,8-Diaminononanoate => Dethiobiotin. ATP + 7,8-Diaminononanoate + CO2 <=> ADP + Orthophosphate + Dethiobiotin (R03182, EC 6.3.3.3). Catalysed by dethiobiotin synthetase: bioD (MDUV_15580).
5. Dethiobiotin => Biotin. Dethiobiotin + Sulfur donor + 2 S-Adenosyl-L-methionine + 2 e- + 2 H+ <=> Biotin + 2 L-Methionine + 2 5'-Deoxyadenosine (R01078, EC 2.8.1.6). Catalysed by biotin synthase: bioB (MDUV_15550).

[Further reactions]
3-Ketoglutaryl-[acp] methyl ester => 3-Hydroxyglutaryl-[acp] methyl ester. 3-Ketoglutaryl-[acp] methyl ester + NADPH + H+ <=> 3-Hydroxyglutaryl-[acp] methyl ester + NADP+ (R10116, EC 1.1.1.100). Catalysed by 3-oxoacyl-[acyl-carrier protein] reductase: MDUV_30160.
3-Ketopimeloyl-[acp] methyl ester => 3-Hydroxypimeloyl-[acp] methyl ester. 3-Ketopimeloyl-[acp] methyl ester + NADPH + H+ <=> 3-Hydroxypimeloyl-[acp] methyl ester + NADP+ (R10120, EC 1.1.1.100). Catalysed by 3-oxoacyl-[acyl-carrier protein] reductase: MDUV_30160.
8-Amino-7-(carboxyamino)nonanoate => Dethiobiotin. 8-Amino-7-(carboxyamino)nonanoate + ATP <=> Dethiobiotin + ADP + Orthophosphate (R12934, EC 6.3.3.3). Catalysed by dethiobiotin synthetase: bioD.

[Modules complete in this genome]
Biotin biosynthesis, pimeloyl-ACP/CoA => biotin (M00123)
